MapMan bin: Photosynthesis > photophosphorylation > photosystem II > repair and reassembly cycle > protease (FtsH2/8)
Species: Glycine max
Database: MapMan bin assignment (PLAZA 5.0)
Identifier: 1.1.1.4.2
Parent bin: Photosynthesis > photophosphorylation > photosystem II > repair and reassembly cycle

Genes assigned to this bin (5):
- FTSH9 (ATP-dependent zinc metalloprotease FTSH 8, chloroplastic-like)
- LOC100788601 (ATP-dependent zinc metalloprotease FTSH 6, chloroplastic)
- LOC100798355 (ATP-dependent zinc metalloprotease FTSH 2, chloroplastic)
- LOC100800550 (ATP-dependent zinc metalloprotease FTSH 2, chloroplastic)
- LOC100816354 (ATP-dependent zinc metalloprotease FTSH 2, chloroplastic-like)
